MapMan bin: Coenzyme metabolism > tetrahydrofolate metabolism > tetrahydrofolate (THF) interconversions
Species: Coffea canephora
Database: MapMan bin assignment (PLAZA 5.0)
Identifier: 7.5.7
Parent bin: Coenzyme metabolism > tetrahydrofolate metabolism
Child terms with annotated genes: Coenzyme metabolism > tetrahydrofolate metabolism > tetrahydrofolate (THF) interconversions > 10-formyl-THF synthetase (1); Coenzyme metabolism > tetrahydrofolate metabolism > tetrahydrofolate (THF) interconversions > bifunctional 5,10-methylene-THF dehydrogenase and 5,10-methenyl-THF cyclohydrolase (5); Coenzyme metabolism > tetrahydrofolate metabolism > tetrahydrofolate (THF) interconversions > 5,10-methenyl-THF synthetase (1); Coenzyme metabolism > tetrahydrofolate metabolism > tetrahydrofolate (THF) interconversions > 5-formyl-THF cycloligase (1)

Coenzyme metabolism > tetrahydrofolate metabolism > tetrahydrofolate (THF) interconversions > 10-formyl-THF synthetase (1):
Cc01_g02770

Coenzyme metabolism > tetrahydrofolate metabolism > tetrahydrofolate (THF) interconversions > bifunctional 5,10-methylene-THF dehydrogenase and 5,10-methenyl-THF cyclohydrolase (5):
Cc01_g06410, Cc01_g20610, Cc02_g37610, Cc02_g37630, Cc07_g13410

Coenzyme metabolism > tetrahydrofolate metabolism > tetrahydrofolate (THF) interconversions > 5,10-methenyl-THF synthetase (1):
Cc10_g15070

Coenzyme metabolism > tetrahydrofolate metabolism > tetrahydrofolate (THF) interconversions > 5-formyl-THF cycloligase (1):
Cc04_g16050
